A KEGG organism pathway
Organism: Marinomonas pontica (Prokaryotes > Bacteria > other Gammaproteobacteria > Marinomonas)
Genes are placed on KEGG's reference pathway by orthology. The organism may not use every step.
Only part of this genome's gene assignments is listed here.

## Reactions
  L-Tyrosine <=> 3-(4-Hydroxyphenyl)pyruvate. L-Tyrosine + 2-Oxoglutarate <=> 3-(4-Hydroxyphenyl)pyruvate + L-Glutamate (R00734, EC 2.6.1.1, 2.6.1.9). Catalysed by aspartate aminotransferase: aspC_1 (MACH16_24750), aspC_2 (MACH16_31920); histidinol-phosphate aminotransferase: hisC1 (MACH16_07810).
  Prephenate => 3-(4-Hydroxyphenyl)pyruvate. Prephenate + NAD+ <=> 3-(4-Hydroxyphenyl)pyruvate + CO2 + NADH + H+ (R01728, EC 1.3.1.12). Catalysed by cyclohexadieny/prephenate dehydrogenase / 3-phosphoshikimate 1-carboxyvinyltransferase: aroA_2 (MACH16_20310).

The pathway described above: Novobiocin biosynthesis - Marinomonas pontica
KEGG pathway mpon00401
Class: Metabolism > Biosynthesis of other secondary metabolites
